Organism: Helianthus annuus
Source: MapMan bin assignment (PLAZA 5.0)

Subgroup 1 (11):
HanXRQChr08g0210561, HanXRQChr08g0211051, HanXRQChr09g0270931, HanXRQChr12g0362701, HanXRQChr15g0481631, HanXRQChr15g0481651, HanXRQChr15g0481661, HanXRQChr16g0502561, HanXRQChr16g0502611, HanXRQChr16g0502761, HanXRQChr17g0545401

Regulatory hypusination (3):
HanXRQChr04g0112631, HanXRQChr09g0263461, HanXRQChr10g0281111

MapMan bin: Protein biosynthesis > translation elongation > eEF5 poly-P/G elongation factor activity
Identifier: 17.5.3
Parent bin: Protein biosynthesis > translation elongation
Child terms with annotated genes: Protein biosynthesis > translation elongation > eEF5 poly-P/G elongation factor activity > poly-P/G elongation factor (eEF5/eIF5A) (11); Protein biosynthesis > translation elongation > eEF5 poly-P/G elongation factor activity > regulatory eEF5 hypusination (3)
